Isopentenyl diphosphate biosynthesis via DXP pathway in Microvirga subterranea

Class: Isoprenoid biosynthesis. Proteins placed by automatic annotation (unreviewed entries).

Sub-pathway: isopentenyl diphosphate from 1-deoxy-D-xylulose 5-phosphate
Step 1 of 6: 1-deoxy-D-xylulose-5-phosphate reductoisomerase (EC 1.1.1.267). Genes: dxr (DES45_10845, A0A370HGV5)
  2-C-methyl-D-erythritol 4-phosphate + NADP(+) = 1-deoxy-D-xylulose 5-phosphate + NADPH + H(+) [RHEA:13717]
Step 3 of 6: 4-(cytidine 5'-diphospho)-2-C-methyl-D-erythritol kinase (EC 2.7.1.148). Genes: ispE (DES45_11077, A0A370HDN2)
  4-CDP-2-C-methyl-D-erythritol + ATP = 4-CDP-2-C-methyl-D-erythritol 2-phosphate + ADP + H(+) [RHEA:18437]
Step 4 of 6: 2-C-methyl-D-erythritol 2,4-cyclodiphosphate synthase (EC 4.6.1.12); 2-C-methyl-D-erythritol 4-phosphate cytidylyltransferase (EC 2.7.7.60). Genes: ispDF (DES45_10889, A0A370HHW7)
  4-CDP-2-C-methyl-D-erythritol 2-phosphate = 2-C-methyl-D-erythritol 2,4-cyclic diphosphate + CMP [RHEA:23864]
  2-C-methyl-D-erythritol 4-phosphate + CTP + H(+) = 4-CDP-2-C-methyl-D-erythritol + diphosphate [RHEA:13429]
Step 5 of 6: (E)-4-hydroxy-3-methylbut-2-enyl-diphosphate synthase (flavodoxin) (EC 1.17.7.3). Genes: ispG (DES45_10178, A0A370HV46)
  (2E)-4-hydroxy-3-methylbut-2-enyl diphosphate + oxidized [flavodoxin] + H2O + 2 H(+) = 2-C-methyl-D-erythritol 2,4-cyclic diphosphate + reduced [flavodoxin] [RHEA:43604]
Step 6 of 6: 4-hydroxy-3-methylbut-2-enyl diphosphate reductase (EC 1.17.7.4). Genes: ispH (DES45_106379, A0A370HJC9), ispH (DES45_101195, A0A370HTV7)
  dimethylallyl diphosphate + 2 oxidized [2Fe-2S]-[ferredoxin] + H2O = (2E)-4-hydroxy-3-methylbut-2-enyl diphosphate + 2 reduced [2Fe-2S]-[ferredoxin] + 2 H(+) [RHEA:24825]
  isopentenyl diphosphate + 2 oxidized [2Fe-2S]-[ferredoxin] + H2O = (2E)-4-hydroxy-3-methylbut-2-enyl diphosphate + 2 reduced [2Fe-2S]-[ferredoxin] + 2 H(+) [RHEA:24488]
